Glycerol degradation via glycerol kinase pathway in Paroceanicella profunda

Class: Polyol metabolism. Proteins placed by automatic annotation (unreviewed entries).

Sub-pathway: sn-glycerol 3-phosphate from glycerol
Step 1 of 1: glycerol kinase (EC 2.7.1.30). Genes: glpK (FDP22_04025, A0A5B8FGH1), glpK (FDP22_19500, A0A5B8FJ54)
  glycerol + ATP = sn-glycerol 3-phosphate + ADP + H(+) [RHEA:21644]
